A KEGG organism pathway
Organism: Sphingomonas glaciei (Prokaryotes > Bacteria > Alphaproteobacteria > Sphingomonas)
Genes are placed on KEGG's reference pathway by orthology. The organism may not use every step.

Reaction sequence 1:
1. Chorismate => Anthranilate. Chorismate + Ammonia <=> Anthranilate + Pyruvate + H2O (R00985, EC 4.1.3.27). Catalysed by anthranilate synthase component I: M1K48_13175; anthranilate synthase component II: M1K48_00995, M1K48_13170. Alternatively: Chorismate + L-Glutamine <=> Anthranilate + Pyruvate + L-Glutamate (R00986, EC 4.1.3.27). Catalysed by anthranilate synthase component I: M1K48_13175; anthranilate synthase component II: M1K48_00995, M1K48_13170.
2. Anthranilate <=> N-(5-Phospho-D-ribosyl)anthranilate. N-(5-Phospho-D-ribosyl)anthranilate + Diphosphate <=> Anthranilate + 5-Phospho-alpha-D-ribose 1-diphosphate (R01073, EC 2.4.2.18). Catalysed by anthranilate phosphoribosyltransferase: trpD (M1K48_08910).
3. N-(5-Phospho-D-ribosyl)anthranilate <=> 1-(2-Carboxyphenylamino)-1-deoxy-D-ribulose 5-phosphate (R03509, EC 5.3.1.24). Catalysed by indole-3-glycerol phosphate synthase / phosphoribosylanthranilate isomerase: trpCF (M1K48_08905).
4. 1-(2-Carboxyphenylamino)-1-deoxy-D-ribulose 5-phosphate <=> Indoleglycerol phosphate. 1-(2-Carboxyphenylamino)-1-deoxy-D-ribulose 5-phosphate <=> Indoleglycerol phosphate + CO2 + H2O (R03508, EC 4.1.1.48). Catalysed by indole-3-glycerol phosphate synthase / phosphoribosylanthranilate isomerase: trpCF.
5. Indoleglycerol phosphate <=> L-Tryptophan. L-Serine + Indoleglycerol phosphate <=> L-Tryptophan + D-Glyceraldehyde 3-phosphate + H2O (R02722, EC 4.2.1.20). Catalysed by tryptophan synthase alpha chain: trpA (M1K48_08895); tryptophan synthase beta chain: trpB (M1K48_08900).

Reaction sequence 2 (genes listed for only part of it):
1. Phosphoenolpyruvate + D-Erythrose 4-phosphate => 2-Dehydro-3-deoxy-D-arabino-heptonate 7-phosphate. Phosphoenolpyruvate + D-Erythrose 4-phosphate + H2O <=> 2-Dehydro-3-deoxy-D-arabino-heptonate 7-phosphate + Orthophosphate (R01826, EC 2.5.1.54). Catalysed by 3-deoxy-7-phosphoheptulonate synthase: aroF (M1K48_13180).
2. 2-Dehydro-3-deoxy-D-arabino-heptonate 7-phosphate => 3-Dehydroquinate. 2-Dehydro-3-deoxy-D-arabino-heptonate 7-phosphate <=> 3-Dehydroquinate + Orthophosphate (R03083, EC 4.2.3.4). Catalysed by 3-dehydroquinate synthase: aroB (M1K48_01095).
3. 3-Dehydroquinate <=> 3-Dehydroshikimate. 3-Dehydroquinate <=> 3-Dehydroshikimate + H2O (R03084, EC 4.2.1.10). Catalysed by 3-dehydroquinate dehydratase II: aroQ (M1K48_13340).
4. 3-Dehydroshikimate <=> Shikimate. Reaction R02413. No gene is listed for this step.
5. Shikimate => Shikimate 3-phosphate. ATP + Shikimate <=> ADP + Shikimate 3-phosphate (R02412, EC 2.7.1.71). Catalysed by shikimate kinase: M1K48_01100.
6. Shikimate 3-phosphate <=> 5-O-(1-Carboxyvinyl)-3-phosphoshikimate. Phosphoenolpyruvate + Shikimate 3-phosphate <=> Orthophosphate + 5-O-(1-Carboxyvinyl)-3-phosphoshikimate (R03460, EC 2.5.1.19). Catalysed by 3-phosphoshikimate 1-carboxyvinyltransferase: aroA (M1K48_08885).
7. 5-O-(1-Carboxyvinyl)-3-phosphoshikimate => Chorismate. 5-O-(1-Carboxyvinyl)-3-phosphoshikimate <=> Chorismate + Orthophosphate (R01714, EC 4.2.3.5). Catalysed by chorismate synthase: M1K48_08880.

Reaction sequence 3 (genes listed for only part of it):
1. Chorismate <=> Prephenate. Reaction R01715. No gene is listed for this step.
2. Prephenate => Phenylpyruvate. Prephenate <=> Phenylpyruvate + H2O + CO2 (R01373, EC 4.2.1.51). Catalysed by prephenate dehydratase: M1K48_01560.
3. Phenylpyruvate <=> L-Phenylalanine. L-Phenylalanine + 2-Oxoglutarate <=> Phenylpyruvate + L-Glutamate (R00694, EC 2.6.1.57). Catalysed by aromatic-amino-acid transaminase: M1K48_01770.

Further reactions:
3-(4-Hydroxyphenyl)pyruvate <=> L-Tyrosine. L-Tyrosine + 2-Oxoglutarate <=> 3-(4-Hydroxyphenyl)pyruvate + L-Glutamate (R00734, EC 2.6.1.57). Catalysed by aromatic-amino-acid transaminase: M1K48_01770.
Prephenate => L-Arogenate. Oxaloacetate + L-Arogenate <=> L-Aspartate + Prephenate (R01731, EC 2.6.1.57). Catalysed by aromatic-amino-acid transaminase: M1K48_01770.
L-Arogenate => L-Phenylalanine. L-Arogenate <=> L-Phenylalanine + H2O + CO2 (R00691, EC 4.2.1.51). Catalysed by prephenate dehydratase: M1K48_01560.
Indoleglycerol phosphate <=> Indole. Indoleglycerol phosphate <=> Indole + D-Glyceraldehyde 3-phosphate (R02340, EC 4.2.1.20). Catalysed by tryptophan synthase alpha chain: trpA; tryptophan synthase beta chain: trpB.
Indole => L-Tryptophan. L-Serine + Indole <=> L-Tryptophan + H2O (R00674, EC 4.2.1.20). Catalysed by tryptophan synthase alpha chain: trpA; tryptophan synthase beta chain: trpB.
L-Phenylalanine => L-Tyrosine. Tetrahydrobiopterin + L-Phenylalanine + Oxygen <=> Dihydrobiopterin + L-Tyrosine + H2O (R01795, EC 1.14.16.1). Catalysed by phenylalanine-4-hydroxylase: M1K48_08845.

Compounds on the reference map, across all species:
Phosphoenolpyruvate; L-Tryptophan; L-Phenylalanine; L-Tyrosine; Anthranilate; 5-Phospho-alpha-D-ribose 1-diphosphate; Phenylpyruvate; 3,4-Dihydroxybenzoate; Chorismate; Prephenate; D-Erythrose 4-phosphate; Quinate; D-Fructose 1,6-bisphosphate; L-Aspartate 4-semialdehyde; Indole; Shikimate; 3-Hydroxybenzoate; L-Arogenate; 3-Dehydroquinate; D-Fructose 1-phosphate; 3-(4-Hydroxyphenyl)pyruvate; 5-O-(1-Carboxyvinyl)-3-phosphoshikimate; 1-(2-Carboxyphenylamino)-1-deoxy-D-ribulose 5-phosphate; 3-Dehydroshikimate; Shikimate 3-phosphate; Indoleglycerol phosphate; N-(5-Phospho-D-ribosyl)anthranilate; 2-Dehydro-3-deoxy-D-arabino-heptonate 7-phosphate; 6-Deoxy-5-ketofructose 1-phosphate; 2-Amino-3,7-dideoxy-D-threo-hept-6-ulosonic acid; L-Homophenylalanine; 2-Oxo-4-phenylbutyric acid; 2-Benzylmalic acid; 3-Benzylmalic acid; (4R,5R)-4,5-Dihydroxycyclohexa-1(6),2-diene-1-carboxylate

The pathway described above: Phenylalanine, tyrosine and tryptophan biosynthesis - Sphingomonas glaciei
KEGG pathway sglc00400
Class: Metabolism > Amino acid metabolism

Modules complete in this genome:
Tryptophan biosynthesis, chorismate => tryptophan (M00023)

Related pathways:
Glycolysis / Gluconeogenesis; Pentose phosphate pathway; Ubiquinone and other terpenoid-quinone biosynthesis; Tyrosine metabolism; Phenylalanine metabolism; Benzoate degradation; Tryptophan metabolism; Carbon fixation by Calvin cycle; Folate biosynthesis
